pAo_NRRL_2217 (panAsp-GEM): Coenzyme A and pantothenate biosynthesis
Organism: Aspergillus oryzae
11 reactions and 9 genes.

1. 3-methyl-2-oxobutanoate hydroxymethyltransferase (r1688), EC 2.1.2.11
   5,10-methylenetetrahydrofolate + (R)-3-methyl-2-oxobutanoate + H2O -> 2-dehydropantoate + tetrahydrofolate  (cytoplasm)
   Genes: cluster_2562

2. 2-dehydropantoate 2-reductase (r1690), EC 1.1.1.169
   2-dehydropantoate + NADPH -> (R)-pantoate + NADP(+)  (cytoplasm)
   Genes: cluster_10356 or cluster_12262 or cluster_2442

3. Pantoate--beta-alanine ligase (r1695), EC 6.3.2.1
   ATP + beta-alanine + (R)-pantoate -> AMP + (R)-pantothenate + diphosphate  (cytoplasm)
   Genes: cluster_2079

4. Pantothenate kinase (r1696), EC 2.7.1.33
   ATP + (R)-pantothenate -> (R)-4'-phosphopantothenate + ADP  (cytoplasm)
   Genes: cluster_9335

5. Phosphopantothenate-cysteine ligase (r1697), EC 6.3.2.5
   (R)-4'-phosphopantothenate + CTP + L-cysteine -> N-((R)-4'-phosphopantothenoyl)-L-cysteine + CMP + diphosphate  (cytoplasm)
   Genes: cluster_10431

6. Phosphopantothenate-cysteine ligase (r1698), EC 4.1.1.36
   N-((R)-4'-phosphopantothenoyl)-L-cysteine -> pantetheine 4'-phosphate + CO2  (cytoplasm)
   Genes: cluster_10431

7. Pantetheine-phosphate adenylyltransferase (r1699), EC 2.7.7.3
   pantetheine 4'-phosphate + ATP -> dephospho-CoA + diphosphate  (cytoplasm)

8. Dephospho-CoA kinase (r1700), EC 2.7.1.24
   ATP + dephospho-CoA -> ADP + coenzyme A  (cytoplasm)
   Genes: cluster_5583

9. 3-methyl-2-oxobutanoate hydroxymethyltransferase (r1689), EC 2.1.2.11
   5,10-methylenetetrahydrofolate + (R)-3-methyl-2-oxobutanoate + H2O -> 2-dehydropantoate + tetrahydrofolate  (mitochondrion)
   Genes: cluster_2562

10. Ketol-acid reductoisomerase (r1693), EC 1.1.1.169
   2-dehydropantoate + NADPH -> NADP(+) + (R)-pantoate  (mitochondrion)
   Genes: cluster_8081

11. Aspartate 1-decarboxylase (r1694), EC 4.1.1.11
   L-aspartate -> beta-alanine + CO2  (cytoplasm)

Genes: cluster_2562, cluster_10356, cluster_12262, cluster_2442, cluster_8081, cluster_2079, cluster_9335, cluster_10431, cluster_5583